Organism: Dioscorea dumetorum
Source: MapMan bin assignment (PLAZA 5.0)

Genes assigned to this bin (4):
DDU256G0575, DDU469G0044, DDU500G0302, DDU724G0003

MapMan bin: Chromatin organisation > DNA methylation > cytosine methylation reader activities > methylation reader (MBD1-4/12)
Identifier: 12.5.4.1
Parent bin: Chromatin organisation > DNA methylation > cytosine methylation reader activities
